Coenzyme A biosynthesis in Propionivibrio dicarboxylicus

Class: Cofactor biosynthesis. Proteins placed by automatic annotation (unreviewed entries).

Sub-pathway: CoA from (R)-pantothenate
Step 1 of 5: pantothenate kinase (EC 2.7.1.33). Genes: coaX (SAMN05660652_00103, A0A1G7V5Z4)
  (R)-pantothenate + ATP = (R)-4'-phosphopantothenate + ADP + H(+) [RHEA:16373]
Step 3 of 5: phosphopantothenoylcysteine decarboxylase (EC 4.1.1.36); phosphopantothenate--cysteine ligase (CTP) (EC 6.3.2.5). Genes: coaBC (SAMN05660652_03482, A0A1G8KS41)
  N-[(R)-4-phosphopantothenoyl]-L-cysteine + H(+) = (R)-4'-phosphopantetheine + CO2 [RHEA:16793]
  (R)-4'-phosphopantothenate + L-cysteine + CTP = N-[(R)-4-phosphopantothenoyl]-L-cysteine + CMP + diphosphate + H(+) [RHEA:19397]
Step 4 of 5: pantetheine-phosphate adenylyltransferase (EC 2.7.7.3). Genes: coaD (SAMN05660652_00082, A0A1G7V423)
  (R)-4'-phosphopantetheine + ATP + H(+) = 3'-dephospho-CoA + diphosphate [RHEA:19801]
Step 5 of 5: dephospho-CoA kinase (EC 2.7.1.24). Genes: coaE (SAMN05660652_00044, A0A1G7UZD9)
  3'-dephospho-CoA + ATP = ADP + CoA + H(+) [RHEA:18245]
